Enterobacter bugandensis 20TX0138
=================================

Carbohydrate-active enzymes of this genome, by CAZy family (locus or protein name [GenBank protein]).
Taxonomy ID: 881260
Lineage: cellular organisms; Bacteria; Pseudomonadati; Pseudomonadota; Gammaproteobacteria; Enterobacterales; Enterobacteriaceae; Enterobacter
Glycoside Hydrolases (GH) in 73 proteins; GlycosylTransferases (GT) in 43 proteins; Carbohydrate Esterases (CE) in 6 proteins; Auxiliary Activitys (AA) in 2 proteins; Carbohydrate-Binding Modules (CBM) in 18 proteins

GH1 (5): ACS9ER_07025 [YDJ63876.1]; ACS9ER_16540 [YDJ61480.1]; ACS9ER_00280 [YDJ62644.1]; ACS9ER_18340 (BglA) [YDJ61815.1]; ACS9ER_17640 [YDJ61685.1]
GH2 (2): ACS9ER_11385 [YDJ60536.1]; ACS9ER_05305 [YDJ63566.1]
GH3 (3): ACS9ER_08660 (NagZ) [YDJ64742.1]; ACS9ER_15105 (BglX) [YDJ61219.1]; ACS9ER_09300 [YDJ64298.1]
GH4 (4): ACS9ER_00100 [YDJ62609.1]; ACS9ER_09075 [YDJ64258.1]; ACS9ER_14190 [YDJ61051.1]; ACS9ER_16765 [YDJ61525.1]
GH5 (1): ACS9ER_02800 [YDJ63096.1]
GH8 (1): ACS9ER_21340 (BcsZ) [YDJ64868.1]
GH13 (6): ACS9ER_13785 (AmyA) [YDJ60979.1]; ACS9ER_00820 [YDJ62742.1]; ACS9ER_11290 (TreY) [YDJ64667.1]; ACS9ER_10840 [YDJ64584.1]; ACS9ER_12175 [YDJ60687.1]; ACS9ER_02475 (TreC) [YDJ63036.1]
GH18 (1): ACS9ER_08915 [YDJ64230.1]
GH18+CBM12 (2): ACS9ER_04485 [YDJ63410.1]; ACS9ER_04605 [YDJ63433.1]
GH18+CBM5+CBM5 (1): ACS9ER_07390 [YDJ63948.1]
GH19 (1): ACS9ER_16115 [YDJ61408.1]
GH19+CBM73 (1): ACS9ER_07400 [YDJ63950.1]
GH20 (1): ACS9ER_02495 [YDJ63039.1]
GH23 (6): ACS9ER_18660 (MltC) [YDJ64843.1]; ACS9ER_13025 (EmtA) [YDJ60845.1]; ACS9ER_03345 (SltY) [YDJ63198.1]; ACS9ER_07395 (IagB) [YDJ63949.1]; ACS9ER_04595 [YDJ63431.1]; ACS9ER_16900 (MltF) [YDJ61552.1]
GH23+CBM50+CBM50 (1): ACS9ER_04415 (MltD) [YDJ63397.1]
GH24 (3): ACS9ER_19315 [YDJ61995.1]; ACS9ER_15425 [YDJ64816.1]; ACS9ER_21275 (fragment) [YDJ62360.1]
GH31 (3): ACS9ER_22250 [YDJ62526.1]; ACS9ER_07050 [YDJ63881.1]; ACS9ER_00450 (YicI) [YDJ62672.1]
GH32 (2): ACS9ER_11460 [YDJ60550.1]; ACS9ER_14995 [YDJ61198.1]
GH36 (1): ACS9ER_22120 [YDJ62501.1]
GH37 (2): ACS9ER_21260 [YDJ62357.1]; ACS9ER_13005 [YDJ60841.1]
GH38 (2): ACS9ER_06550 (MngB) [YDJ63791.1]; ACS9ER_02455 [YDJ63033.1]
GH43 (1): ACS9ER_03865 [YDJ63297.1]
GH43+CBM91 (1): ACS9ER_02575 [YDJ63053.1]
GH65 (1): ACS9ER_12140 [YDJ60680.1]
GH73 (3): ACS9ER_08525 (FlgJ) [YDJ64157.1]; ACS9ER_00825 [YDJ62743.1]; ACS9ER_03470 [YDJ63222.1]
GH77 (1): ACS9ER_20925 (MalQ) [YDJ62297.1]
GH88 (1): ACS9ER_18975 [YDJ61931.1]
GH102 (1): ACS9ER_18040 (MltA) [YDJ61761.1]
GH103 (1): ACS9ER_17560 (MltB) [YDJ61669.1]
GH105 (1): ACS9ER_13460 (BglB) [YDJ64790.1]
GH154 (1): ACS9ER_18985 [YDJ61933.1]
GH186 (2): ACS9ER_08370 (MdoG) [YDJ64126.1]; ACS9ER_10905 [YDJ64596.1]
GHnc (4): ACS9ER_06200 (RlpA) [YDJ63734.1]; ACS9ER_08610 (YceG) [YDJ64174.1]; ACS9ER_00130 [YDJ62615.1]; ACS9ER_14280 [YDJ61068.1]
GT2 (11): ACS9ER_00560 [YDJ62693.1]; ACS9ER_21140 (ArnC) [YDJ64864.1]; ACS9ER_14785 (WcaA) [YDJ61157.1]; ACS9ER_18780 (PgaC) [YDJ61893.1]; ACS9ER_21350 (BcsA) [YDJ62373.1]; ACS9ER_14765 (WcaE) [YDJ61154.1]; ACS9ER_11355 [YDJ60530.1]; ACS9ER_21065 [YDJ62322.1]; ACS9ER_00645 [YDJ62710.1]; ACS9ER_08375 (MdoH) [YDJ64127.1]; ACS9ER_00570 [YDJ62695.1]
GT4 (6): ACS9ER_14740 (WcaI) [YDJ61150.1]; ACS9ER_00640 [YDJ62709.1]; ACS9ER_00575 [YDJ62696.1]; ACS9ER_14710 (WcaL) [YDJ61144.1]; ACS9ER_00580 [YDJ62697.1]; ACS9ER_14655 [YDJ61134.1]
GT5 (1): ACS9ER_20965 (GlgA) [YDJ64860.1]
GT9 (3): ACS9ER_00585 (RfaQ) [YDJ62698.1]; ACS9ER_00610 (RfaC) [YDJ62703.1]; ACS9ER_00615 (RfaF) [YDJ62704.1]
GT17 (1): ACS9ER_13290 [YDJ64787.1]
GT19 (1): ACS9ER_04265 (LpxB) [YDJ63374.1]
GT20 (1): ACS9ER_13580 (OtsA) [YDJ60945.1]
GT26 (1): ACS9ER_21665 (WecG) [YDJ62422.1]
GT28 (1): ACS9ER_03765 (MurG) [YDJ63277.1]
GT30 (1): ACS9ER_00565 (WaaA) [YDJ62694.1]
GT35 (2): ACS9ER_20960 (GlgP) [YDJ62304.1]; ACS9ER_20930 (MalP) [YDJ62298.1]
GT51 (5): ACS9ER_06515 (SdhB) [YDJ63784.1]; ACS9ER_20830 (MrcA) [YDJ62278.1]; ACS9ER_16750 (PbpC) [YDJ61522.1]; ACS9ER_04070 (MrcB) [YDJ63335.1]; ACS9ER_19995 (MtgA) [YDJ62125.1]
GT56 (1): ACS9ER_21675 [YDJ62424.1]
GT73 (1): ACS9ER_00600 [YDJ62701.1]
GT83 (1): ACS9ER_21125 (ArnT) [YDJ62333.1]
GT119 (2): ACS9ER_06205 (MrdB) [YDJ63735.1]; ACS9ER_03760 (FtsW) [YDJ63276.1]
GT120 (1): ACS9ER_21670 (WzyE) [YDJ62423.1]
GT121 (1): ACS9ER_00595 [YDJ62700.1]
GTnc (2): ACS9ER_14775 (WcaC) [YDJ61155.1]; ACS9ER_14660 [YDJ61135.1]
CE4 (1): ACS9ER_08055 (PuuE) [YDJ64735.1]
CE4+GH153 (1): ACS9ER_18775 (PgaB) [YDJ61892.1]
CE8 (1): ACS9ER_06730 [YDJ63820.1]
CE9 (1): ACS9ER_06355 (NagA) [YDJ63755.1]
CE11 (1): ACS9ER_03795 (LpxC) [YDJ63283.1]
CEnc (1): ACS9ER_09080 (ChbG) [YDJ64259.1]
AA10+CBM5 (1): ACS9ER_04510 [YDJ63415.1]
AA10+CBM73 (1): ACS9ER_02500 (GbpA) [YDJ63040.1]
CBM5 (1): ACS9ER_04520 [YDJ63417.1]
CBM34+GH13 (1): ACS9ER_04995 (MalZ) [YDJ63506.1]
CBM48+GH13 (4): ACS9ER_11295 (TreZ) [YDJ64668.1]; ACS9ER_20975 (GlgX) [YDJ62306.1]; ACS9ER_20980 (GlgB) [YDJ62307.1]; ACS9ER_11285 (GlgX) [YDJ64666.1]
CBM50 (4): ACS9ER_18275 (ActS) [YDJ61803.1]; ACS9ER_17795 (NlpD) [YDJ61715.1]; ACS9ER_13370 (MepM) [YDJ60905.1]; ACS9ER_18970 (LysM) [YDJ61930.1]